Organism: Maribacter cobaltidurans B1, genome GCF_002269385.1 (Bacteroidota); 6 of 7 orthologous groups of one pathway present.

- NqrA, Na+-transporting NADH:ubiquinone oxidoreductase, subunit NqrA (COG1726; EC 7.2.1.1): CJ263_RS13805 (WP_094997811.1, 450 aa)
- NqrB, Na+-transporting NADH:ubiquinone oxidoreductase, subunit NqrB (COG1805; EC 7.2.1.1): CJ263_RS13810 (WP_094997812.1, 420 aa)
- NqrC, Na+-transporting NADH:ubiquinone oxidoreductase, subunit NqrC (COG2869; EC 7.2.1.1): CJ263_RS13815 (WP_094997813.1, 249 aa)
- NqrD, Na+-transporting NADH:ubiquinone oxidoreductase, subunit NqrD (COG1347; EC 7.2.1.1): CJ263_RS13820 (WP_094997814.1, 215 aa)
- NqrE, Na+-transporting NADH:ubiquinone oxidoreductase, subunit NqrE (COG2209; EC 7.2.1.1): CJ263_RS13825 (WP_094997815.1, 254 aa)
- NqrF, Na+-transporting NADH:ubiquinone oxidoreductase, subunit NqrF (COG2871; EC 7.2.1.1): CJ263_RS13830 (WP_094997816.1, 435 aa)
Not found in this genome: NqrM (COG2991)

Pathway or system: Na+-translocating NADH dehydrogenase.
